One subsystem of KBase model GCF_001281385.1, a genome-scale metabolic model of Candidatus Pseudothioglobus singularis PS1: 9 reactions and 7 genes.
The model file names no subsystems; reactions are grouped by the subsystem or pathway that their identifiers have in BiGG, VMH, KEGG or MetaCyc, so a group may be only a fragment of its pathway.

1. pyridoxine 5'-phosphate synthase, EC 2.6.99.2
   1-deoxy-D-xylulose5-phosphate + 3-Amino-2-oxopropyl phosphate => 2 H2O + Phosphate + H+ + Pyridoxine phosphate  (cytosol)
   Genes: W908_RS04385

2. Pyridoxine 5-phosphate:oxygen oxidoreductase (deaminating), EC 1.4.3.5
   O2 + Pyridoxine phosphate => Pyridoxal phosphate + H2O2  (cytosol)
   Genes: W908_RS03485

3. D-erythrose 4-phosphate:NAD+ oxidoreductase, EC 1.2.1.72
   H2O + NAD + D-Erythrose4-phosphate => NADH + 2 H+ + 4-Phosphoerythronate  (cytosol)
   Genes: W908_RS07945

4. 4-phospho-D-erythronate:NAD+ 2-oxidoreductase, EC 1.1.1.290
   NAD + 4-Phosphoerythronate <=> NADH + H+ + 2-Oxo-3-hydroxy-4-phosphobutanoate  (cytosol)
   Genes: W908_RS05975

5. O-Phospho-4-hydroxy-L-threonine:2-oxoglutarate aminotransferase, EC 2.6.1.52
   2-Oxoglutarate + 4-(Phosphonooxy)-threonine <=> L-Glutamate + 2-Oxo-3-hydroxy-4-phosphobutanoate  (cytosol)
   Genes: W908_RS03390

6. Pyridoxamine-5'-phosphate:oxygen oxidoreductase (deaminating), EC 1.4.3.5
   H2O + O2 + Pyridoxamine phosphate => NH3 + Pyridoxal phosphate + H2O2  (cytosol)
   Genes: W908_RS03485

7. NAD-dependent threonine 4-phosphate dehydrogenase, EC 1.1.1.262
   NAD + 4-(Phosphonooxy)-threonine <=> NADH + H+ + 2-Amino-3-oxo-4-phosphonooxybutyrate  (cytosol)
   Genes: W908_RS04235

8. O-Phospho-4-hydroxy-L-threonine phospho-lyase (adding water), EC 4.2.3.1
   H2O + 4-(Phosphonooxy)-threonine => Phosphate + 4-Hydroxy-L-threonine  (cytosol)
   Genes: W908_RS02440

9. Pyridoxal 5-phosphate synthase
   L-Glutamine + Glyceraldehyde3-phosphate + D-Ribulose5-phosphate => 3 H2O + Phosphate + Pyridoxal phosphate + L-Glutamate + H+  (cytosol)

Subsystem: Vitamin B6 metabolism